Pathway: Valine, leucine and isoleucine degradation - Thermophilibacter immobilis
KEGG pathway tio00280
Organism: Thermophilibacter immobilis (Prokaryotes > Bacteria > Actinomycetota > Thermophilibacter)
The steps and any description are KEGG's general ones. This genome's genes are matched to them by orthology.
Only part of this genome's gene assignments is listed here.
Class: Metabolism > Amino acid metabolism

Reactions
- L-Leucine <=> 4-Methyl-2-oxopentanoate. L-Leucine + 2-Oxoglutarate <=> 4-Methyl-2-oxopentanoate + L-Glutamate (R01090, EC 2.6.1.42). Catalysed by branched-chain amino acid aminotransferase: INP52_02540.
- Acetyl-CoA <=> Acetoacetyl-CoA. 2 Acetyl-CoA <=> CoA + Acetoacetyl-CoA (R00238, EC 2.3.1.9). Catalysed by acetyl-CoA C-acetyltransferase: INP52_06775, INP52_07030.
- L-Valine <=> 3-Methyl-2-oxobutanoic acid. L-Valine + 2-Oxoglutarate <=> 3-Methyl-2-oxobutanoic acid + L-Glutamate (R01214, EC 2.6.1.42). Catalysed by branched-chain amino acid aminotransferase: INP52_02540.
- L-Isoleucine <=> (S)-3-Methyl-2-oxopentanoic acid. L-Isoleucine + 2-Oxoglutarate <=> (S)-3-Methyl-2-oxopentanoic acid + L-Glutamate (R02199, EC 2.6.1.42). Catalysed by branched-chain amino acid aminotransferase: INP52_02540.
